Pathway: Mismatch repair - Streptomyces rochei
KEGG pathway srj03430
Organism: Streptomyces rochei (Prokaryotes > Bacteria > Actinomycetota > Streptomyces)
Derived from the reference map by orthology, which does not show that the pathway is active here.
Class: Genetic Information Processing > Replication and repair

## Genes
* SRO_2335: NAD-dependent DNA ligase LigA [K01972; EC 6.5.1.2]
* SRO_5400: DNA polymerase III subunit alpha [K02337; EC 2.7.7.7]
* SRO_3675: DNA polymerase III subunit beta [K02338; EC 2.7.7.7]
* SRO_4891: DNA polymerase III subunit delta [K02340; EC 2.7.7.7]
* SRO_3384: DNA polymerase III subunit delta [K02341; EC 2.7.7.7]
* SRO_1721: 3'-5' exonuclease [K02342; EC 2.7.7.7]
* SRO_5637: DNA polymerase III subunit epsilon [K02342; EC 2.7.7.7]
* SRO_5942: 3'-5' exonuclease [K02342; EC 2.7.7.7]
* SRO_3861: DNA polymerase III subunit gamma and tau [K02343; EC 2.7.7.7]
* SRO_2736: exodeoxyribonuclease VII large subunit [K03601; EC 3.1.11.6]
* SRO_2737: exodeoxyribonuclease VII small subunit [K03602; EC 3.1.11.6]
* SRO_2623: ATP-dependent DNA helicase UvrD2 [K03657; EC 5.6.2.4]
* SRO_2627: ATP-dependent DNA helicase [K03657; EC 5.6.2.4]
* SRO_2951: DNA helicase PcrA [K03657; EC 5.6.2.4]
